phosphatidylcholine biosynthesis III

Organism: Carica papaya
Source: PapayaCyc enzyme list, placed on PMN pathways by enzyme name (computationally predicted pathway/genome database)

Reactions in order:
1. S-adenosyl-L-methionine + O-phosphoethanolamine => H+ + S-adenosyl-L-homocysteine + N-methylethanolamine phosphate (EC 2.1.1.103; 2.1.1.103-RXN)
   enzyme: phosphoethanolamine N-methyltransferase, encoded by EVM.TU.SUPERCONTIG_3.400, EVM.TU.SUPERCONTIG_5.193, EVM.TU.SUPERCONTIG_610.1, EVM.TU.SUPERCONTIG_130.74, EVM.TU.SUPERCONTIG_19.270
2. H+ + N-methylethanolamine phosphate + CTP => CDP-N-methylethanolamine + diphosphate (EC 2.7.7.57; 2.7.7.57-RXN)
   no enzyme is linked to this step in the database
3. CDP-N-methylethanolamine + a 1,2-diacyl-sn-glycerol => a phosphatidyl-N-methylethanolamine + CMP + H+ (EC 2.7.8; RXN4FS-1)
   no enzyme is linked to this step in the database
4. S-adenosyl-L-methionine + a phosphatidyl-N-methylethanolamine => a phosphatidyl-N-dimethylethanolamine + H+ + S-adenosyl-L-homocysteine (EC 2.1.1.71; 2.1.1.71-RXN)
   enzyme: phosphatidyl-N-methylethanolamine N-methyltransferase, encoded by EVM.TU.SUPERCONTIG_10.78
5. S-adenosyl-L-methionine + a phosphatidyl-N-dimethylethanolamine => a phosphatidylcholine + S-adenosyl-L-homocysteine + H+ (EC 2.1.1.71; RXN4FS-2)
   no enzyme is linked to this step in the database

Genes (6): EVM.TU.SUPERCONTIG_3.400, EVM.TU.SUPERCONTIG_5.193, EVM.TU.SUPERCONTIG_610.1, EVM.TU.SUPERCONTIG_130.74, EVM.TU.SUPERCONTIG_19.270, EVM.TU.SUPERCONTIG_10.78

Identifier: PWY4FS-3
Pathway class: Phosphatidylcholine Biosynthesis
Evidence in the reference record: experimental
References: PMID 16666464, 16666397, 7998981

Summary (from the reference record of this pathway):
Phosphatidylcholine is one of the major constituents of membrane phospholipids (see superpathway of phospholipid biosynthesis II (plants)). The phosphatidylcholine biosynthetic pathways vary among different organisms. There are at least four alternative routes have been reported in plants. Two additional routes were reported in animals[PMID 438165] and bacteria[PMID 10858449]. 1) The Kennedy pathway (phosphatidylcholine biosynthesis I) depends on choline kinase and on the availability of choline. 2) The second pathway (phosphatidylcholine biosynthesis II) depends on three consecutive N-methylation steps that are carried out on phospho-bases, phosphoethanolamine, phospho-N-methylethanolamine, and phospho-N-dimethylethanolamine. 3) The third pathway (depicted here) depends on an initial N-methylation with phospho-base phosphoethanolamine, and followed by two downstream N-methylations on phosphatidyl-bases, phosphatidyl-N-methylethanolamine and phosphatidyl-N-dimethylethanolamine. In plants, phosphatidyl-N-methylethanolamine is believed to be derived from CDP-methylethanolamine, whereas in animals, it is a direct methylation product from phosphatidylethanolamine[PMID 438165]. 4) The forth pathway (phosphatidylcholine biosynthesis IV) depends on two N-methylations with phospho-base phosphoethanolamine and phospho-N-methylethanolamine, followed by a downstream N-methylation on phosphatidyl-base phosphatidyl-N-dimethylethanolamine. Radio tracer experiments with crude cell extracts suggested such a pathway in soybean and carrot [PMID 16666464].
